Organism: Bos taurus

Receptors in cell-cell communication lists:
- LAIR1: listed by ConnectomeDB2025; inferred from the human pair; PMID 22660330
- TEK (Angiopoietin-1 receptor): listed by ConnectomeDB2025; inferred from the human pair; PMID 10051567

Ligand: ANGPTL1
Protein name: Angiopoietin-related protein 1